Lipid IV(A) biosynthesis in Ancylobacter aquaticus

Class: Glycolipid biosynthesis. Proteins placed by automatic annotation (unreviewed entries).

Sub-pathway: lipid IV(A) from (3R)-3-hydroxytetradecanoyl-[acyl-carrier-protein] and UDP-N-acetyl-alpha-D-glucosamine
Step 1 of 6: acyl-[acyl-carrier-protein]--UDP-N-acetylglucosamine O-acyltransferase (EC 2.3.1.129). Genes: lpxA (EV667_2473, A0A4R1I6Y2)
  a (3R)-hydroxyacyl-[ACP] + UDP-N-acetyl-alpha-D-glucosamine = a UDP-3-O-[(3R)-3-hydroxyacyl]-N-acetyl-alpha-D-glucosamine + holo-[ACP] [RHEA:67812]
Step 2 of 6: UDP-3-O-acyl-N-acetylglucosamine deacetylase (EC 3.5.1.108). Genes: lpxC (EV667_3986, A0A4V2PI55)
  a UDP-3-O-[(3R)-3-hydroxyacyl]-N-acetyl-alpha-D-glucosamine + H2O = a UDP-3-O-[(3R)-3-hydroxyacyl]-alpha-D-glucosamine + acetate [RHEA:67816]
Step 6 of 6: tetraacyldisaccharide 4'-kinase (EC 2.7.1.130). Genes: lpxK (EV667_0089, A0A4R1I3Y5)
  a lipid A disaccharide + ATP = a lipid IVA + ADP + H(+) [RHEA:67840]
